Phototransduction - fly - Bubalus kerabau (carabao)
KEGG pathway bke04745
Organism: Bubalus kerabau (carabao) (Eukaryotes > Animals > Mammals > Artiodactyla)
The steps and any description are KEGG's general ones. This genome's genes are matched to them by orthology.
Only part of this genome's gene assignments is listed here.
Class: Organismal Systems > Sensory system

Interactions and regulation (reference wiring, genes placed by orthology):
CALML4 group (CALML4, CALM1, CALM2, CALM3, CALML6, 129624944 [CALM], 129655388 [CALM], 129659033 [CALM]) binds MYO3A/MYO3B.
MYO3A/MYO3B binds ACTB/ACTG1.
129650163 [GNAQ] activates PLCB2 group (PLCB2, PLCB1, PLCB4, PLCB3).
PLCB2 group activates Diacylglycerol and D-myo-Inositol 1,4,5-trisphosphate.
Diacylglycerol activates PRKCA.
PRKCA activates TRPC4 by phosphorylation.
D-myo-Inositol 1,4,5-trisphosphate activates ITPR1.
Arachidonate activates TRPC4.
Calcium cation activates PRKCA.
Calcium cation binds CALML4 group.
Calcium cation acts indirectly on TRPC4.

Genes:
GRK3 (129630431): beta-adrenergic-receptor kinase [K00910; EC 2.7.11.15]
GRK2 (129652271): beta-adrenergic-receptor kinase [K00910; EC 2.7.11.15]
CALML4 (129620953): calmodulin [K02183]
CALM1 (129621912): calmodulin [K02183]
CALM2 (129623033): calmodulin [K02183]
129624944: calmodulin [K02183]
CALM3 (129630915): calmodulin [K02183]
CALML6 (129654293): calmodulin [K02183]
129655388: calmodulin [K02183]
129659033: calmodulin [K02183]
PRKCA (129648527): classical protein kinase C alpha type [K02677; EC 2.7.11.13]
CAMK2G (129620295): calcium/calmodulin-dependent protein kinase (CaM kinase) II [K04515; EC 2.7.11.17]
CAMK2A (129635498): calcium/calmodulin-dependent protein kinase (CaM kinase) II [K04515; EC 2.7.11.17]
CAMK2D (129657636): calcium/calmodulin-dependent protein kinase (CaM kinase) II [K04515; EC 2.7.11.17]
CAMK2B (129659392): calcium/calmodulin-dependent protein kinase (CaM kinase) II [K04515; EC 2.7.11.17]
129650163: guanine nucleotide-binding protein G(q) subunit alpha [K04634]
ITPR1 (129634755): inositol 1,4,5-triphosphate receptor type 1 [K04958]
TRPC4 (129624100): transient receptor potential cation channel subfamily C member 4 [K04967]
ACTB (129638116): actin beta/gamma 1 [K05692]
ACTG1 (129648746): actin beta/gamma 1 [K05692]
PLCB2 (129621219): phosphatidylinositol phospholipase C, beta [K05858; EC 3.1.4.11]
PLCB1 (129625261): phosphatidylinositol phospholipase C, beta [K05858; EC 3.1.4.11]
PLCB4 (129625265): phosphatidylinositol phospholipase C, beta [K05858; EC 3.1.4.11]
PLCB3 (129652380): phosphatidylinositol phospholipase C, beta [K05858; EC 3.1.4.11]
MYO3A (129626166): myosin III [K08834; EC 2.7.11.1]
MYO3B (129646320): myosin III [K08834; EC 2.7.11.1]
PPEF1 (129638793): serine/threonine-protein phosphatase with EF-hands [K13807; EC 3.1.3.16]
PPEF2 (129657985): serine/threonine-protein phosphatase with EF-hands [K13807; EC 3.1.3.16]
